# Vesicle trafficking > post-Golgi trafficking > vesicle tethering > RAB-GTPase activities > A-class RAB GTPase

Organism: Elaeis guineensis
Source: MapMan bin assignment (PLAZA 5.0)

Genes assigned to this bin (26):
- p5.00_sc00001_p0200
- p5.00_sc00001_p0538
- p5.00_sc00006_p0234
- p5.00_sc00018_p0023
- p5.00_sc00020_p0174
- p5.00_sc00024_p0049
- p5.00_sc00031_p0060
- p5.00_sc00034_p0064
- p5.00_sc00039_p0043
- p5.00_sc00059_p0114
- p5.00_sc00060_p0014
- p5.00_sc00065_p0019
- p5.00_sc00084_p0104
- p5.00_sc00096_p0045
- p5.00_sc00104_p0015
- p5.00_sc00135_p0042
- p5.00_sc00159_p0005
- p5.00_sc00209_p0008
- p5.00_sc00213_p0027
- p5.00_sc00245_p0026
- p5.00_sc00246_p0009
- p5.00_sc00246_p0015
- p5.00_sc00254_p0022
- p5.00_sc00272_p0019
- p5.00_sc00606_p0005
- p5.00_sc01220_p0002

Identifier: 22.3.4.1.1
Parent bin: Vesicle trafficking > post-Golgi trafficking > vesicle tethering > RAB-GTPase activities
